Ubiquinone and other terpenoid-quinone biosynthesis in unclassified Clostridiales 2 (metagenomic species pangenome msp_1262)
Subsystem of Gut microbiome atlas model msp_1262, a genome-scale metabolic model of unclassified Clostridiales 2 (metagenomic species pangenome msp_1262). It holds 4 reactions.
The model file names no subsystems; reactions are grouped by the subsystem or pathway that their identifiers have in BiGG, VMH, KEGG or MetaCyc, so a group may be only a fragment of its pathway.

reaction | equation | compartment | EC | gene rule | PMID
Chorismate hydroxymutase | Chorismate <-> Isochorismate | cytosol | 5.4.4.2, 5.4.99.6 | - | -
2-succinyl-5-enolpyruvyl-6-hydroxy-3-cyclohexene-1-carboxylate | 2-Oxoglutarate + H+ + Isochorismate -> CO2 + 2-Succinyl-5-enolpyruvyl-6-hydroxy-3-cyclohexene-1-carboxylate | cytosol | 2.2.1.9 | - | -
2-succinyl-6-hydroxy-2,4-cyclohexadiene-1-carboxylate synthase | 2-Succinyl-5-enolpyruvyl-6-hydroxy-3-cyclohexene-1-carboxylate -> Pyruvate + SHCHC | cytosol | 4.2.99.20 | - | -
O-succinylbenzoate-CoA synthase | SHCHC -> H2O + Succinylbenzoate | cytosol | 4.2.1.-, 4.2.1.113 | - | -